Pathway: Biosynthesis of various plant secondary metabolites - Phaeobacter sp. G2
KEGG pathway phae00999
Organism: Phaeobacter sp. G2 (Prokaryotes > Bacteria > Alphaproteobacteria > Phaeobacter)
The steps and any description are KEGG's general ones. This genome's genes are matched to them by orthology.
Class: Metabolism > Biosynthesis of other secondary metabolites

Reactions:
- L-Methionine => S-Adenosyl-L-methionine. Orthophosphate + Diphosphate + S-Adenosyl-L-methionine <=> ATP + L-Methionine + H2O (R00177, EC 2.5.1.6). Catalysed by S-adenosylmethionine synthetase: metK (N1037_17225).
- 3-Dehydroshikimate => 3,5-Dehydroshikimate. 3-Dehydroshikimate + NADP+ <=> 3,5-Dehydroshikimate + NADPH + H+ (R12885, EC 1.1.1.25). Catalysed by shikimate dehydrogenase: N1037_00880.
